Valine, leucine and isoleucine biosynthesis in Parolsenella catena
Subsystem of 2003188.3 (emmamglass/ProbioticsAndWomensHealth), a genome-scale metabolic model of Parolsenella catena. It holds 11 reactions and 7 genes.
The model file names no subsystems; reactions are grouped by the subsystem or pathway that their identifiers have in BiGG, VMH, KEGG or MetaCyc, so a group may be only a fragment of its pathway.
Identifiers like pcat:Pcatena_02760 are KEGG genes, often of other species, which seem to stand in for this genome's matching genes.

1. (2R,3S)-3-isopropylmalate:NAD+ oxidoreductase (rxn37956_c), EC 1.1.1.85
   3-Isopropylmalate + NAD <-> 2-isopropyl-3-oxosuccinate + NADH + H+  (cytosol)
   Genes: pcat:Pcatena_02760

2. Valine--Pyruvate Aminotransferase (rxn29946_c), EC 2.6.1.66
   Pyruvate + L-Valine <-> L-Alanine + 3-Methyl-2-oxobutanoate  (cytosol)
   Genes: pcat:Pcatena_13930

3. 2-Isopropylmalate Synthase (rxn30151_c), EC 2.3.3.13, 4.1.3.12
   H2O + Acetyl-CoA + 3-Methyl-2-oxobutanoate -> CoA + H+ + 2-Isopropylmalate  (cytosol)
   Genes: pcat:Pcatena_02730

4. Isopropylmalate Isomerase (rxn27543_c), EC 4.2.1.33
   2-Isopropylmalate <-> 2-Isopropylmaleate + H2O  (cytosol)
   Genes: pcat:Pcatena_02740 or pcat:Pcatena_02750

5. Isopropylmalate Isomerase (rxn33015_c), EC 4.2.1.33
   3-Isopropylmalate <-> H2O + 2-Isopropylmaleate  (cytosol)
   Genes: pcat:Pcatena_02740 or pcat:Pcatena_02750

6. (R)-2-Methylmalate Hydro-Lyase (rxn32196_c), EC 4.2.1.35
   D-Citramalate <-> H2O + Citraconate  (cytosol)
   Genes: pcat:Pcatena_02740 or pcat:Pcatena_02750

7. 2-methylmaleate hydratase (rxn33387_c)
   Citraconate + H2O <-> D-erythro-3-Methylmalate  (cytosol)
   Genes: pcat:Pcatena_02740 or pcat:Pcatena_02750

8. (2R,3S)-3-methylmalate:NAD+ oxidoreductase (rxn32091_c), EC 1.1.1.85
   D-erythro-3-Methylmalate + NAD -> 2-Oxobutyrate + NADH + CO2  (cytosol)
   Genes: pcat:Pcatena_02760

9. Dihydroxy-Acid Dehydratase (rxn27818_c), EC 4.2.1.9
   2,3-Dihydroxy-3-methylvalerate -> H2O + 3MOP  (cytosol)
   Genes: pcat:Pcatena_12390

10. L-Isoleucine:NAD+ oxidoreductase(deaminating) (rxn01573_c), EC 1.4.1.9
   L-Isoleucine + H2O + NAD <-> 3MOP + NADH + NH3 + H+  (cytosol)
   Genes: ase:ACPL_4325

11. (R)-2,3-Dihydroxy-3-methylbutanoate hydro-lyase (rxn35527_c), EC 4.2.1.9
   (2R)-2,3-dihydroxy-3-methylbutanoate -> H2O + 3-Methyl-2-oxobutanoate  (cytosol)
   Genes: pcat:Pcatena_12390

Genes: pcat:Pcatena_02760, pcat:Pcatena_13930, pcat:Pcatena_02740, pcat:Pcatena_02750, pcat:Pcatena_12390, pcat:Pcatena_02730, ase:ACPL_4325